L-arabinose degradation via L-ribulose in Lipingzhangella halophila

Class: Carbohydrate degradation. Proteins placed by automatic annotation (unreviewed entries).

Sub-pathway: D-xylulose 5-phosphate from L-arabinose (bacterial route)
Step 2 of 3: ribulokinase (EC 2.7.1.16). Genes: araB (F4561_001171, A0A7W7RE77)
  D-ribulose + ATP = D-ribulose 5-phosphate + ADP + H(+) [RHEA:17601]
  L-ribulose + ATP = L-ribulose 5-phosphate + ADP + H(+) [RHEA:22072]
